A KEGG organism pathway
Organism: Lonchura striata (white-rumped munia) (Eukaryotes > Animals > Birds > Passeriformes)
Projected from a reference pathway through KEGG orthologs, so not all of it need apply to this organism.

[Reaction sequence 1]
1) Glycine => 5-Aminolevulinate. Succinyl-CoA + Glycine <=> 5-Aminolevulinate + CoA + CO2 (R00830, EC 2.3.1.37). Catalysed by 5-aminolevulinate synthase: ALAS1 (110472195), 110483987.
2) 5-Aminolevulinate => Porphobilinogen. 2 5-Aminolevulinate <=> Porphobilinogen + 2 H2O (R00036, EC 4.2.1.24). Catalysed by porphobilinogen synthase: ALAD (110472224).
3) Porphobilinogen => Hydroxymethylbilane. 4 Porphobilinogen + H2O <=> Hydroxymethylbilane + 4 Ammonia (R00084, EC 2.5.1.61). Catalysed by hydroxymethylbilane synthase: HMBS (110470438).
4) Hydroxymethylbilane => Uroporphyrinogen III. Hydroxymethylbilane <=> Uroporphyrinogen III + H2O (R03165, EC 4.2.1.75). Catalysed by uroporphyrinogen-III synthase: UROS (110468421).
5) Uroporphyrinogen III => Coproporphyrinogen III. Uroporphyrinogen III <=> Coproporphyrinogen III + 4 CO2 (R03197, EC 4.1.1.37). Catalysed by uroporphyrinogen decarboxylase: UROD (110469596).
6) Coproporphyrinogen III => Protoporphyrinogen IX. Coproporphyrinogen III + Oxygen <=> Protoporphyrinogen IX + 2 CO2 + 2 H2O (R03220, EC 1.3.3.3). Catalysed by coproporphyrinogen III oxidase: CPOX (110480714).
7) Protoporphyrinogen IX => Protoporphyrin. Protoporphyrinogen IX + 3 Oxygen <=> Protoporphyrin + 3 Hydrogen peroxide (R03222, EC 1.3.3.4). Catalysed by protoporphyrinogen/coproporphyrinogen III oxidase: PPOX (110479062).
8) Protoporphyrin => Heme. Protoporphyrin + Fe2+ <=> Heme + 2 H+ (R00310, EC 4.98.1.1). Catalysed by protoporphyrin/coproporphyrin ferrochelatase: FECH (110478600).

[Reaction sequence 2 (genes listed for only part of it)]
1) L-Glutamyl-tRNA(Glu) => (S)-4-Amino-5-oxopentanoate. Reaction R04109. No gene is listed for this step.
2) (S)-4-Amino-5-oxopentanoate => 5-Aminolevulinate. Reaction R02272. No gene is listed for this step.
3) 5-Aminolevulinate => Porphobilinogen. Reaction R00036 (ALAD), as in step 2 of reaction sequence 1.
4) Porphobilinogen => Hydroxymethylbilane. Reaction R00084 (HMBS), as in step 3 of reaction sequence 1.
5) Hydroxymethylbilane => Uroporphyrinogen III. Reaction R03165 (UROS), as in step 4 of reaction sequence 1.
6) Uroporphyrinogen III => Coproporphyrinogen III. Reaction R03197 (UROD), as in step 5 of reaction sequence 1.
7) Coproporphyrinogen III => Coproporphyrin III. Coproporphyrinogen III + 3 Oxygen <=> Coproporphyrin III + 3 Hydrogen peroxide (R04178, EC 1.3.3.15). Catalysed by protoporphyrinogen/coproporphyrinogen III oxidase: PPOX.
8) Coproporphyrin III => Fe-coproporphyrin III. Fe-coproporphyrin III + 2 H+ <=> Coproporphyrin III + Fe2+ (R11329, EC 4.99.1.9). Catalysed by protoporphyrin/coproporphyrin ferrochelatase: FECH.
9) Fe-coproporphyrin III => Heme. Reaction R11522. No gene is listed for this step.

[Further reactions]
- L-Glutamate => L-Glutamyl-tRNA(Glu). tRNA(Glu) + L-Glutamate + ATP <=> L-Glutamyl-tRNA(Glu) + Diphosphate + AMP (R05578, EC 6.1.1.17). Catalysed by glutamyl-tRNA synthetase: EARS2 (110479541); bifunctional glutamyl/prolyl-tRNA synthetase: EPRS1 (110479482).
- Cob(II)yrinate a,c diamide => Adenosyl cobyrinate a,c diamide. 2 ATP + 2 Cob(II)yrinate a,c diamide + [Reduced NADPH---hemoprotein reductase] <=> 2 Triphosphate + 2 Adenosyl cobyrinate a,c diamide + [Oxidized NADPH---hemoprotein reductase] (R12184, EC 2.5.1.17). Catalysed by cob(I)alamin adenosyltransferase: MMAB (110478108).
- Cob(I)yrinate a,c diamide => Adenosyl cobyrinate a,c diamide. Cob(I)yrinate a,c diamide + ATP <=> Adenosyl cobyrinate a,c diamide + Triphosphate (R05220, EC 2.5.1.17). Catalysed by cob(I)alamin adenosyltransferase: MMAB.
- Uroporphyrinogen I => Coproporphyrinogen I. Uroporphyrinogen I <=> Coproporphyrinogen I + 4 CO2 (R04972, EC 4.1.1.37). Catalysed by uroporphyrinogen decarboxylase: UROD.
- Heme <=> Biliverdin + Fe2+. Heme + 3 [Reduced NADPH---hemoprotein reductase] + 3 Oxygen <=> Biliverdin + CO + Fe2+ + 3 [Oxidized NADPH---hemoprotein reductase] + 3 H2O (R00311, EC 1.14.14.18). Catalysed by heme oxygenase 1: HMOX1 (110483841); heme oxygenase 2: HMOX2 (110476111).
- Fe2+ => Fe3+. Oxygen + 4 Fe2+ + 4 H+ <=> 4 Fe3+ + 2 H2O (R00078, EC 1.16.3.1). Catalysed by ferritin heavy chain: 110481429, FTH1 (110484929); ceruloplasmin: CP (110478358); hephaestin: HEPHL1 (110478380), HEPH (110480484); frataxin: FXN (110470692).
- Biliverdin => Bilirubin. Bilirubin + NAD+ <=> Biliverdin + NADH + H+ (R02391, EC 1.3.1.24). Catalysed by biliverdin reductase: BLVRA (110471167).
- Bilirubin => Bilirubin beta-diglucuronide. 2 UDP-glucuronate + Bilirubin <=> 2 UDP + Bilirubin beta-diglucuronide (R02389, EC 2.4.1.17). Catalysed by glucuronosyltransferase: 110471710, 110475456.
- Bilirubin beta-diglucuronide => D-Urobilinogen. Bilirubin beta-diglucuronide + 2 H2O + 3 Reduced acceptor <=> D-Urobilinogen + 2 D-Glucuronate + 3 Acceptor (R04979, EC 3.2.1.31). Catalysed by beta-glucuronidase: GUSB (110482007).
- Biliverdin => Bilirubin. Bilirubin + NADP+ <=> Biliverdin + NADPH + H+ (R02393, EC 1.3.1.24). Catalysed by biliverdin reductase: BLVRA.
- Heme => Cytochrome c. Cytochrome c <=> Apocytochrome c + Heme (R02480, EC 4.4.1.17). Catalysed by cytochrome c heme-lyase: HCCS (110468052).
- Heme => Heme O. Heme + H2O + trans,trans-Farnesyl diphosphate <=> Heme O + Diphosphate (R07411, EC 2.5.1.141). Catalysed by heme o synthase: COX10 (110475154).
- Heme O => Heme A. Heme O + H2O + 2 Acceptor <=> Heme A + 2 Reduced acceptor (R07412, EC 1.17.99.9). Catalysed by heme a synthase: COX15 (110473688).
- Cob(I)alamin => Cobamide coenzyme. ATP + Cob(I)alamin <=> Triphosphate + Cobamide coenzyme (R01492, EC 2.5.1.17). Catalysed by cob(I)alamin adenosyltransferase: MMAB.
- Cobinamide => Adenosyl cobinamide. ATP + Cobinamide <=> Triphosphate + Adenosyl cobinamide (R07268, EC 2.5.1.17). Catalysed by cob(I)alamin adenosyltransferase: MMAB.

This pathway is Porphyrin metabolism - Lonchura striata (white-rumped munia).
KEGG pathway lsr00860
Class: Metabolism > Metabolism of cofactors and vitamins

[Modules complete in this genome]
- Heme biosynthesis, animals and fungi, glycine => heme (M00868)
